Fe-Mo cofactor biosynthesis in Methanoculleus taiwanensis

Class: Cofactor biosynthesis. Proteins placed by automatic annotation (unreviewed entries).

Other members. Genes: ABH15_06285 (A0A498GYT2), ABH15_06245 (A0A498GZ58)
